Organism: Sulfurihydrogenibium yellowstonense SS-5. Proteins placed by automatic annotation (unreviewed entries).

Sub-pathway: 2-oxobutanoate from pyruvate
Step 1 of 3: (R)-citramalate synthase (EC 2.3.3.21). Genes: SULYE_0648 (C4FJA6)
  pyruvate + acetyl-CoA + H2O = (3R)-citramalate + CoA + H(+) [RHEA:19045]

Sub-pathway: L-isoleucine from 2-oxobutanoate
Step 1 of 4: acetolactate synthase (EC 2.2.1.6). Genes: ilvB (SULYE_0577, C4FJ35), ilvN (SULYE_0578, C4FJ36)
  2 pyruvate + H(+) = (2S)-2-acetolactate + CO2 [RHEA:25249]
Step 2 of 4: ketol-acid reductoisomerase (NADP(+)) (EC 1.1.1.86); ketol-acid reductoisomerase [NAD(P)(+)] (EC 1.1.1.383). Genes: ilvC (SULYE_0580, C4FJ38)
  (2R)-2,3-dihydroxy-3-methylbutanoate + NADP(+) = (2S)-2-acetolactate + NADPH + H(+) [RHEA:22068]
  (2R,3R)-2,3-dihydroxy-3-methylpentanoate + NADP(+) = (S)-2-ethyl-2-hydroxy-3-oxobutanoate + NADPH + H(+) [RHEA:13493]
Step 4 of 4: branched-chain-amino-acid transaminase (EC 2.6.1.42). Genes: ilvE (SULYE_0958, C4FK58)
  L-leucine + 2-oxoglutarate = 4-methyl-2-oxopentanoate + L-glutamate [RHEA:18321]
  L-isoleucine + 2-oxoglutarate = (S)-3-methyl-2-oxopentanoate + L-glutamate [RHEA:24801]
  L-valine + 2-oxoglutarate = 3-methyl-2-oxobutanoate + L-glutamate [RHEA:24813]

Pathway: L-isoleucine biosynthesis (amino-acid biosynthesis) in Sulfurihydrogenibium yellowstonense SS-5.
